Pyrimidine metabolism - Trematomus bernacchii (emerald rockcod)
KEGG pathway tben00240
Organism: Trematomus bernacchii (emerald rockcod) (Eukaryotes > Animals > Fishes > other Teleostei)
The steps and any description are KEGG's general ones. This genome's genes are matched to them by orthology.
Class: Metabolism > Nucleotide metabolism

Pyrimidine degradation, uracil => beta-alanine, thymine => 3-aminoisobutanoate (module M00046, complete in this genome)
Step 1: Uracil <=> 5,6-Dihydrouracil. 5,6-Dihydrouracil + NADP+ <=> Uracil + NADPH + H+ (R00978, EC 1.3.1.2). Catalysed by dihydropyrimidine dehydrogenase (NADP+): dpydb (117473766).
Step 2: 5,6-Dihydrouracil <=> 3-Ureidopropionate. 5,6-Dihydrouracil + H2O <=> 3-Ureidopropionate (R02269, EC 3.5.2.2). Catalysed by dihydropyrimidinase: dpys (117480103).
Step 3: 3-Ureidopropionate => beta-Alanine. 3-Ureidopropionate + H2O <=> beta-Alanine + CO2 + Ammonia (R00905, EC 3.5.1.6). Catalysed by beta-ureidopropionase: upb1 (117484780).
Step 4: New starting compound: Thymine <=> (R)-5,6-Dihydrothymine. (R)-5,6-Dihydrothymine + NADP+ <=> Thymine + NADPH + H+ (R01415, EC 1.3.1.2). Catalysed by dihydropyrimidine dehydrogenase (NADP+): dpydb.
Step 5: (R)-5,6-Dihydrothymine <=> (R)-3-Ureidoisobutyrate. (R)-5,6-Dihydrothymine + H2O <=> (R)-3-Ureidoisobutyrate (R03055, EC 3.5.2.2). Catalysed by dihydropyrimidinase: dpys.
Step 6: (R)-3-Ureidoisobutyrate => (R)-3-Amino-2-methylpropanoate. (R)-3-Ureidoisobutyrate + H2O <=> (R)-3-Amino-2-methylpropanoate + CO2 + Ammonia (R04666, EC 3.5.1.6). Catalysed by beta-ureidopropionase: upb1.

Pyrimidine deoxyribonucleotide biosynthesis, UDP => dTTP (module M00938, complete in this genome)
Step 1: UDP => dUDP. dUDP + Thioredoxin disulfide + H2O <=> Thioredoxin + UDP (R02018, EC 1.17.4.1). Catalysed by ribonucleoside-diphosphate reductase subunit M1: 117470256, 117499531; ribonucleoside-diphosphate reductase subunit M2: rrm2b (117478360), 117498761, 117498768.
Step 2: dUDP <=> dUTP. ATP + dUDP <=> ADP + dUTP (R02331, EC 2.7.4.6). Catalysed by nucleoside-diphosphate kinase: 117484704, nme3 (117492190), nme4 (117492662), 117493553, nme6 (117493571), nme7 (117497724); adenylate/nucleoside-diphosphate kinase: ak9 (117493263).
Step 3: dUTP => dUMP. dUTP + H2O <=> dUMP + Diphosphate (R02100, EC 3.6.1.23). Catalysed by dUTP diphosphatase: dut (117471320).
Step 4: dUMP => dTMP. dUMP + 5,10-Methylenetetrahydrofolate <=> Dihydrofolate + dTMP (R02101, EC 2.1.1.45). Catalysed by thymidylate synthase: tyms (117495379).
Step 5: dTMP => dTDP. ATP + dTMP <=> ADP + dTDP (R02094, EC 2.7.4.9). Catalysed by dTMP kinase: dtymk (117491049).
Step 6: dTDP <=> dTTP. ATP + dTDP <=> ADP + dTTP (R02093, EC 2.7.4.6). Catalysed by nucleoside-diphosphate kinase: 117484704, nme3, nme4, 117493553, nme6, nme7; adenylate/nucleoside-diphosphate kinase: ak9.

Pyrimidine ribonucleotide biosynthesis, UMP => UDP/UTP,CDP/CTP (module M00052, complete in this genome)
Step 1: UMP <=> UDP. ATP + UMP <=> ADP + UDP (R00158, EC 2.7.4.14). Catalysed by UMP-CMP kinase: cmpk1 (117488974); UMP-CMP kinase 2, mitochondrial: cmpk2 (117468884).
Step 2: UDP <=> UTP. ATP + UDP <=> ADP + UTP (R00156, EC 2.7.4.6). Catalysed by nucleoside-diphosphate kinase: 117484704, nme3, nme4, 117493553, nme6, nme7; adenylate/nucleoside-diphosphate kinase: ak9.
Step 3: UTP => CTP. ATP + UTP + Ammonia <=> ADP + Orthophosphate + CTP (R00571, EC 6.3.4.2). Catalysed by CTP synthase: ctps1b (117474719), 117493745. Alternatively: ATP + UTP + L-Glutamine + H2O <=> ADP + Orthophosphate + CTP + L-Glutamate (R00573, EC 6.3.4.2). Catalysed by CTP synthase: ctps1b, 117493745.
Step 4: CTP <=> CDP. ATP + CDP <=> ADP + CTP (R00570, EC 2.7.4.6). Catalysed by nucleoside-diphosphate kinase: 117484704, nme3, nme4, 117493553, nme6, nme7; adenylate/nucleoside-diphosphate kinase: ak9.

Deoxyribonucleotide biosynthesis, ADP/GDP/CDP/UDP => dATP/dGTP/dCTP/dUTP (module M00053, complete in this genome)
Step 1: ADP => dADP. dADP + Thioredoxin disulfide + H2O <=> Thioredoxin + ADP (R02017, EC 1.17.4.1). Catalysed by ribonucleoside-diphosphate reductase subunit M1: 117470256, 117499531; ribonucleoside-diphosphate reductase subunit M2: rrm2b, 117498761, 117498768.
Step 2: dADP => dATP. ATP + dADP <=> ADP + dATP (R01137, EC 2.7.4.6). Catalysed by nucleoside-diphosphate kinase: 117484704, nme3, nme4, 117493553, nme6, nme7; adenylate/nucleoside-diphosphate kinase: ak9.
Step 3: New starting compound: GDP => dGDP. dGDP + Thioredoxin disulfide + H2O <=> GDP + Thioredoxin (R02019, EC 1.17.4.1). Catalysed by ribonucleoside-diphosphate reductase subunit M1: 117470256, 117499531; ribonucleoside-diphosphate reductase subunit M2: rrm2b, 117498761, 117498768.
Step 4: dGDP => dGTP. ATP + dGDP <=> ADP + dGTP (R01857, EC 2.7.4.6). Catalysed by nucleoside-diphosphate kinase: 117484704, nme3, nme4, 117493553, nme6, nme7; adenylate/nucleoside-diphosphate kinase: ak9.
Step 5: New starting compound: CDP => dCDP. dCDP + Thioredoxin disulfide + H2O <=> Thioredoxin + CDP (R02024, EC 1.17.4.1). Catalysed by ribonucleoside-diphosphate reductase subunit M1: 117470256, 117499531; ribonucleoside-diphosphate reductase subunit M2: rrm2b, 117498761, 117498768.
Step 6: dCDP <=> dCTP. ATP + dCDP <=> ADP + dCTP (R02326, EC 2.7.4.6). Catalysed by nucleoside-diphosphate kinase: 117484704, nme3, nme4, 117493553, nme6, nme7; adenylate/nucleoside-diphosphate kinase: ak9.
Step 7: New starting compound: UDP => dUDP. Reaction R02018 (117470256, 117499531, rrm2b, 117498761, 117498768), as in step 1 of module M00938.
Step 8: dUDP <=> dUTP. Reaction R02331 (117484704, nme3, nme4, 117493553, nme6, nme7, ak9), as in step 2 of module M00938.

De novo pyrimidine biosynthesis, glutamine (+ PRPP) => UMP (module M00051, partly present)
Step 1: L-Glutamine => Carbamoyl phosphate. 2 ATP + L-Glutamine + HCO3- + H2O <=> 2 ADP + Orthophosphate + L-Glutamate + Carbamoyl phosphate (R00575, EC 6.3.5.5). Catalysed by carbamoyl-phosphate synthase / aspartate carbamoyltransferase / dihydroorotase: cad (117475139).
Step 2: Carbamoyl phosphate => N-Carbamoyl-L-aspartate. Carbamoyl phosphate + L-Aspartate <=> Orthophosphate + N-Carbamoyl-L-aspartate (R01397, EC 2.1.3.2). Catalysed by carbamoyl-phosphate synthase / aspartate carbamoyltransferase / dihydroorotase: cad.
Step 3: N-Carbamoyl-L-aspartate <=> (S)-Dihydroorotate. (S)-Dihydroorotate + H2O <=> N-Carbamoyl-L-aspartate (R01993, EC 3.5.2.3). Catalysed by carbamoyl-phosphate synthase / aspartate carbamoyltransferase / dihydroorotase: cad.
Step 4: (S)-Dihydroorotate <=> Orotate. (S)-Dihydroorotate + Quinone <=> Orotate + Hydroquinone (R01868, EC 1.3.5.2). Catalysed by dihydroorotate dehydrogenase: dhodh (117471214).
Step 5: Orotate + 5-Phospho-alpha-D-ribose 1-diphosphate <=> Orotidine 5'-phosphate. Orotidine 5'-phosphate + Diphosphate <=> Orotate + 5-Phospho-alpha-D-ribose 1-diphosphate (R01870, EC 2.4.2.10). Catalysed by uridine monophosphate synthetase: umps (117485904).
Step 6: Orotidine 5'-phosphate => UMP. Orotidine 5'-phosphate <=> UMP + CO2 (R00965, EC 4.1.1.23). Catalysed by uridine monophosphate synthetase: umps.

Further reactions
  UMP => Uridine. UMP + H2O <=> Uridine + Orthophosphate (R00963, EC 3.1.3.5). Catalysed by 5'-nucleotidase: 117470835, nt5c2b (117474711), nt5c2l1 (117476257), nt5c1aa (117482840), nt5c2a (117483585), 117484598, 117486963, 117494539; 5'-nucleotidase: 117477218, 117498807.
  Uridine => UMP. ATP + Uridine <=> ADP + UMP (R00964, EC 2.7.1.48). Catalysed by uridine kinase: uck1 (117476614), uckl1b (117479477), uck2b (117488685), si:ch211-243j20.2 (117489238), uck2a (117490937).
  Uracil <=> Pseudouridine 5'-phosphate. Uracil + D-Ribose 5-phosphate <=> Pseudouridine 5'-phosphate + H2O (R01055, EC 4.2.1.70). Catalysed by pseudouridylate synthase / pseudouridine kinase: zgc:136858 (117494994).
  Uridine => UMP. UTP + Uridine <=> UDP + UMP (R00967). Catalysed by uridine kinase: uck1, uckl1b, uck2b, si:ch211-243j20.2, uck2a.
  Uridine => UMP. GTP + Uridine <=> GDP + UMP (R00968, EC 2.7.1.48). Catalysed by uridine kinase: uck1, uckl1b, uck2b, si:ch211-243j20.2, uck2a.
  Uridine => UMP. ITP + Uridine <=> IDP + UMP (R00970). Catalysed by uridine kinase: uck1, uckl1b, uck2b, si:ch211-243j20.2, uck2a.
  Uridine <=> Uracil. Uridine + Orthophosphate <=> Uracil + alpha-D-Ribose 1-phosphate (R01876, EC 2.4.2.3). Catalysed by uridine phosphorylase: upp1 (117480743), upp2 (117485981).
  Uridine => UMP. dGTP + Uridine <=> dGDP + UMP (R01880). Catalysed by uridine kinase: uck1, uckl1b, uck2b, si:ch211-243j20.2, uck2a.
  Uridine => UMP. dTTP + Uridine <=> dTDP + UMP (R02097). Catalysed by uridine kinase: uck1, uckl1b, uck2b, si:ch211-243j20.2, uck2a.
  Uridine => UMP. dCTP + Uridine <=> dCDP + UMP (R02327). Catalysed by uridine kinase: uck1, uckl1b, uck2b, si:ch211-243j20.2, uck2a.
  Uridine => UMP. dUTP + Uridine <=> dUDP + UMP (R02332). Catalysed by uridine kinase: uck1, uckl1b, uck2b, si:ch211-243j20.2, uck2a.
  UDP => UMP. UDP + H2O <=> UMP + Orthophosphate (R00155, EC 3.6.1.5, 3.6.1.6). Catalysed by apyrase: entpd1 (117473650), entpd3 (117480637); ectonucleoside triphosphate diphosphohydrolase 5/6: entpd6 (117472329), 117476663, 117498490; soluble calcium-activated nucleotidase 1: cant1b (117474669), cant1a (117493529); ectonucleoside triphosphate diphosphohydrolase 4: entpd4 (117496847).
  dUMP => dUDP. ATP + dUMP <=> ADP + dUDP (R02098, EC 2.7.4.9). Catalysed by dTMP kinase: dtymk.
  dUMP => Deoxyuridine. dUMP + H2O <=> Deoxyuridine + Orthophosphate (R02102, EC 3.1.3.5, 3.1.3.89). Catalysed by 5'-nucleotidase: 117470835, nt5c2b, nt5c2l1, nt5c1aa, nt5c2a, 117484598, 117486963, 117494539; 5'-deoxynucleotidase: hddc2 (117492578); 5'-nucleotidase: 117477218, 117498807.
  Deoxyuridine => dUMP. ATP + Deoxyuridine <=> ADP + dUMP (R02099, EC 2.7.1.21). Catalysed by thymidine kinase: tk1 (117474560), tk2 (117475433).
  Deoxyuridine <=> Uracil. Deoxyuridine + Orthophosphate <=> Uracil + 2-Deoxy-D-ribose 1-phosphate (R02484, EC 2.4.2.3, 2.4.2.4). Catalysed by uridine phosphorylase: upp1, upp2; thymidine phosphorylase: tymp (117487135).
  dTMP => Thymidine. dTMP + H2O <=> Thymidine + Orthophosphate (R01569, EC 3.1.3.5, 3.1.3.89). Catalysed by 5'-nucleotidase: 117470835, nt5c2b, nt5c2l1, nt5c1aa, nt5c2a, 117484598, 117486963, 117494539; 5'-deoxynucleotidase: hddc2; 5'-nucleotidase: 117477218, 117498807.
  Thymidine => dTMP. ATP + Thymidine <=> ADP + dTMP (R01567, EC 2.7.1.21). Catalysed by thymidine kinase: tk1, tk2.
  Thymidine <=> Thymine + 2-Deoxy-D-ribose 1-phosphate. Thymidine + Orthophosphate <=> Thymine + 2-Deoxy-D-ribose 1-phosphate (R01570, EC 2.4.2.4). Catalysed by thymidine phosphorylase: tymp.
  dTDP => dTMP. dTDP + H2O <=> dTMP + Orthophosphate (R02092, EC 3.6.1.5). Catalysed by apyrase: entpd1, entpd3.
  dTTP => dTDP. dTTP + H2O <=> dTDP + Orthophosphate (R02095, EC 3.6.1.5). Catalysed by apyrase: entpd1, entpd3.
  dTTP => dTMP. dTTP + H2O <=> dTMP + Diphosphate (R11323, EC 3.6.1.9, 3.6.1.-). Catalysed by ectonucleotide pyrophosphatase/phosphodiesterase family member 1/3: 117477537, enpp1 (117486896); putative bifunctional nucleoside triphosphate pyrophosphatase / methyltransferase: asmtl (117481027).
  UTP => UDP. UTP + H2O <=> UDP + Orthophosphate (R00159, EC 3.6.1.5). Catalysed by apyrase: entpd1, entpd3.
  UTP => UMP. UTP + H2O <=> UMP + Diphosphate (R00662, EC 3.6.1.9, 3.6.1.-). Catalysed by ectonucleotide pyrophosphatase/phosphodiesterase family member 1/3: 117477537, enpp1; putative bifunctional nucleoside triphosphate pyrophosphatase / methyltransferase: asmtl.
  CTP => CMP. CTP + H2O <=> CMP + Diphosphate (R00515, EC 3.6.1.9, 3.6.1.-). Catalysed by ectonucleotide pyrophosphatase/phosphodiesterase family member 1/3: 117477537, enpp1; putative bifunctional nucleoside triphosphate pyrophosphatase / methyltransferase: asmtl.
  Cytidine => CMP. ATP + Cytidine <=> ADP + CMP (R00513, EC 2.7.1.48). Catalysed by uridine kinase: uck1, uckl1b, uck2b, si:ch211-243j20.2, uck2a.
  CMP => Cytidine. CMP + H2O <=> Cytidine + Orthophosphate (R00511, EC 3.1.3.5, 3.1.3.91). Catalysed by 5'-nucleotidase: 117470835, nt5c2b, nt5c2l1, nt5c1aa, nt5c2a, 117484598, 117486963, 117494539; 5'-nucleotidase: 117477218, 117498807; 7-methylguanosine nucleotidase: 117473649, 117492711, nt5c3a (117494855).
  Cytidine => CMP. UTP + Cytidine <=> UDP + CMP (R00516). Catalysed by uridine kinase: uck1, uckl1b, uck2b, si:ch211-243j20.2, uck2a.
  CMP <=> CDP. ATP + CMP <=> ADP + CDP (R00512, EC 2.7.4.14). Catalysed by UMP-CMP kinase: cmpk1; UMP-CMP kinase 2, mitochondrial: cmpk2.
  CDP => CMP. CDP + H2O <=> CMP + Orthophosphate (R00514, EC 3.6.1.5). Catalysed by apyrase: entpd1, entpd3.
  dCTP => dCMP. dCTP + H2O <=> dCMP + Diphosphate (R01668, EC 3.6.1.12). Catalysed by dCTP diphosphatase: dctpp1 (117482350).
  dCMP => dUMP. dCMP + H2O <=> dUMP + Ammonia (R01663, EC 3.5.4.12). Catalysed by dCMP deaminase: dctd (117474867), 117479407, 117479408, 117479412, 117479413, 117479414, 117496588.
  dCMP => Deoxycytidine. dCMP + H2O <=> Deoxycytidine + Orthophosphate (R01664, EC 3.1.3.5, 3.1.3.89). Catalysed by 5'-nucleotidase: 117470835, nt5c2b, nt5c2l1, nt5c1aa, nt5c2a, 117484598, 117486963, 117494539; 5'-deoxynucleotidase: hddc2; 5'-nucleotidase: 117477218, 117498807.
  Deoxycytidine => dCMP. ATP + Deoxycytidine <=> ADP + dCMP (R01666, EC 2.7.1.74). Catalysed by deoxycitidine/deoxyadenosine/deoxyguanosine kinase: dck (117476455).
  dCMP <=> dCDP. ATP + dCMP <=> ADP + dCDP (R01665, EC 2.7.4.14). Catalysed by UMP-CMP kinase: cmpk1; UMP-CMP kinase 2, mitochondrial: cmpk2.
  2'-Deoxy-5-hydroxymethylcytidine-5'-diphosphate => 2'-Deoxy-5-hydroxymethylcytidine-5'-triphosphate. 2'-Deoxy-5-hydroxymethylcytidine-5'-diphosphate + ATP <=> 2'-Deoxy-5-hydroxymethylcytidine-5'-triphosphate + ADP (R00139, EC 2.7.4.6). Catalysed by nucleoside-diphosphate kinase: 117484704, nme3, nme4, 117493553, nme6, nme7.
  Deoxycytidine => Deoxyuridine. Deoxycytidine + H2O <=> Deoxyuridine + Ammonia (R02485, EC 3.5.4.5). Catalysed by cytidine deaminase: cdab (117486555), zgc:103586 (117488068).
  Cytidine => CMP. GTP + Cytidine <=> GDP + CMP (R00517, EC 2.7.1.48). Catalysed by uridine kinase: uck1, uckl1b, uck2b, si:ch211-243j20.2, uck2a.
  Cytidine => CMP. dATP + Cytidine <=> dADP + CMP (R01548). Catalysed by uridine kinase: uck1, uckl1b, uck2b, si:ch211-243j20.2, uck2a.
  Cytidine => Uridine. Cytidine + H2O <=> Uridine + Ammonia (R01878, EC 3.5.4.5). Catalysed by cytidine deaminase: cdab, zgc:103586.
  Cytidine => CMP. dGTP + Cytidine <=> dGDP + CMP (R02091). Catalysed by uridine kinase: uck1, uckl1b, uck2b, si:ch211-243j20.2, uck2a.
  Cytidine => CMP. dCTP + Cytidine <=> dCDP + CMP (R02371). Catalysed by uridine kinase: uck1, uckl1b, uck2b, si:ch211-243j20.2, uck2a.
  Cytidine => CMP. dUTP + Cytidine <=> dUDP + CMP (R02372). Catalysed by uridine kinase: uck1, uckl1b, uck2b, si:ch211-243j20.2, uck2a.
  CTP => CDP. CTP + H2O <=> CDP + Orthophosphate (R00569, EC 3.6.1.5). Catalysed by apyrase: entpd1, entpd3.
  P1,P4-Bis(5'-uridyl) tetraphosphate => UTP. P1,P4-Bis(5'-uridyl) tetraphosphate + H2O <=> UTP + UMP (R00969, EC 3.6.1.17). Catalysed by bis(5'-nucleosidyl)-tetraphosphatase: nudt2 (117475571).
  Pseudouridine => Pseudouridine 5'-phosphate. ATP + Pseudouridine <=> ADP + Pseudouridine 5'-phosphate (R03315, EC 2.7.1.83). Catalysed by pseudouridylate synthase / pseudouridine kinase: zgc:136858.

Modules complete in this genome
  Pyrimidine degradation, uracil => beta-alanine, thymine => 3-aminoisobutanoate (M00046)
  Pyrimidine ribonucleotide biosynthesis, UMP => UDP/UTP,CDP/CTP (M00052)
  Deoxyribonucleotide biosynthesis, ADP/GDP/CDP/UDP => dATP/dGTP/dCTP/dUTP (M00053)
  Pyrimidine deoxyribonucleotide biosynthesis, UDP => dTTP (M00938)
